Organism: Flagellimonas meridianipacifica. Proteins placed by automatic annotation (unreviewed entries).

Member: UDP-3-O-(3-hydroxymyristoyl)glucosamine N-acyltransferase (EC 2.3.1.191). Genes: lpxD (CLV81_3467, A0A2T0MC32)
  a UDP-3-O-[(3R)-3-hydroxyacyl]-alpha-D-glucosamine + a (3R)-hydroxyacyl-[ACP] = a UDP-2-N,3-O-bis[(3R)-3-hydroxyacyl]-alpha-D-glucosamine + holo-[ACP] + H(+) [RHEA:53836]

Pathway: LPS lipid A biosynthesis (bacterial outer membrane biogenesis) in Flagellimonas meridianipacifica.
